Organism: Vaccinium macrocarpon
Source: MapMan bin assignment (PLAZA 5.0)

Genes assigned to this bin (1):
- vmacro18463

MapMan bin: Vesicle trafficking > post-Golgi trafficking > vesicle tethering > RAB-GTPase membrane association > RAB-GTPase geranylgeranyltransferase (RGT) complex > accessory subunit
Identifier: 22.3.4.4.1.3
Parent bin: Vesicle trafficking > post-Golgi trafficking > vesicle tethering > RAB-GTPase membrane association > RAB-GTPase geranylgeranyltransferase (RGT) complex
